Organism: Glaciecola punicea ACAM 611. Proteins placed by automatic annotation (unreviewed entries).

Member: glycerol-3-phosphate dehydrogenase [NAD(P)(+)] (EC 1.1.1.94); glycerol-3-phosphate dehydrogenase (NAD(+)) (EC 1.1.1.8). Genes: gpsA (GPUN_2795, H5TEY2)
  sn-glycerol 3-phosphate + NAD(+) = dihydroxyacetone phosphate + NADH + H(+) [RHEA:11092]
  sn-glycerol 3-phosphate + NADP(+) = dihydroxyacetone phosphate + NADPH + H(+) [RHEA:11096]

Pathway: glycerophospholipid metabolism (membrane lipid metabolism) in Glaciecola punicea ACAM 611.
